soybean saponin I biosynthesis

Organism: Phaseolus vulgaris
Source: CommonbeanCyc enzyme list, placed on PMN pathways by enzyme name (computationally predicted pathway/genome database)

Steps:
1. (3S)-2,3-epoxy-2,3-dihydrosqualene => β-amyrin (EC 5.4.99.39; RXN-7570)
   enzyme: beta-amyrin synthase, encoded by Phvul.006G156600, Phvul.006G156500, Phvul.006G156100, Phvul.006G156200, Phvul.006G156700, Phvul.006G156900, Phvul.006G156000, Phvul.010G165100, Phvul.008G112300, Phvul.006G194200
2. β-amyrin + a reduced two electron carrier + dioxygen => 24-hydroxy-β-amyrin + an oxidized electron carrier + H2O (EC 1.14.99.43; RXN-8082)
   enzyme: beta-amyrin-hydroxylase, encoded by Phvul.008G128700
3. H+ + 24-hydroxy-β-amyrin + NADPH + dioxygen => soyasapogenol B + NADP+ + H2O (EC 1.14.13; RXN-8085)
   no enzyme is linked to this step in the database
4. H+ + β-amyrin + NADPH + dioxygen => sophoradiol + NADP+ + H2O (EC 1.14.13; RXN-8083)
   no enzyme is linked to this step in the database
   follows step 1
5. sophoradiol + a reduced two electron carrier + dioxygen => soyasapogenol B + an oxidized electron carrier + H2O (EC 1.14.99.43; RXN-8084)
   enzyme: sophoradiol 24-hydroxylase, encoded by Phvul.008G128700
6. UDP-α-D-glucuronate + soyasapogenol B => H+ + UDP + soyasapogenol B-3-O-β-glucuronide (EC 2.4.1.262; RXN-8086)
   no enzyme is linked to this step in the database
   follows step 3
7. UDP-α-D-galactose + soyasapogenol B-3-O-β-glucuronide => H+ + UDP + soyasaponin III (EC 2.4.1.272; RXN-12319)
   enzyme: soyasapogenol B glucuronide galactosyltransferase, encoded by Phvul.008G090900, Phvul.002G016500, Phvul.007G020600, Phvul.008G090600, Phvul.008G090832, Phvul.007G020800, Phvul.002G016400, Phvul.008G090500, Phvul.008G090766, Phvul.007G020700, Phvul.008G090700
8. UDP-β-L-rhamnose + soyasaponin III => H+ + UDP + soyasaponin I (EC 2.4.1.273; RXN-12320)
   enzyme: soyasaponin III rhamnosyltransferase, encoded by Phvul.006G208400, Phvul.006G208500, Phvul.003G288200, Phvul.010G037600, Phvul.003G288100, Phvul.010G037000, Phvul.010G036800, Phvul.010G036900, Phvul.006G208300

Genes (31): Phvul.006G156600, Phvul.006G156500, Phvul.006G156100, Phvul.006G156200, Phvul.006G156700, Phvul.006G156900, Phvul.006G156000, Phvul.010G165100, Phvul.008G112300, Phvul.006G194200, Phvul.008G128700, Phvul.008G090900, Phvul.002G016500, Phvul.007G020600, Phvul.008G090600, Phvul.008G090832, Phvul.007G020800, Phvul.002G016400, Phvul.008G090500, Phvul.008G090766, Phvul.007G020700, Phvul.008G090700, Phvul.006G208400, Phvul.006G208500, Phvul.003G288200, Phvul.010G037600, Phvul.003G288100, Phvul.010G037000, Phvul.010G036800, Phvul.010G036900, Phvul.006G208300

Identifier: PWY-5203
Pathway class: Triterpenoid Biosynthesis
Linked pathways: (3S)-2,3-epoxy-2,3-dihydrosqualene -> α-amyrin biosynthesis -> lupeol biosynthesis -> epoxysqualene biosynthesis
Evidence in the reference record: computational

Summary (from the reference record of this pathway):
General background: Saponins are glycosides of triterpenoid (this pathway) or steroidal aglycones (phytosterol biosynthesis (plants)) with a varying number of sugar side chains. Saponins are especially enriched in plant epidermal cells forming a protective surfactant that forms a soapy froth when mixed with water [PMID 12188349]. Found among a wide variety of plants legumes constitute a major source of saponins [PMID 12644640]. The saponins isolated from soybean and other legumes, also referred to as soyasaponins, are derived from triterpenoid aglycones such as soyasapogenol A, B, E, medicagenic acid, hederagenin and bayogenin which have been identified through metabolic profiling [PMID 11830145]. Saponins possess a number of biological activities that have been intensively investigated over the last few decades. Extracts of plants rich on saponins have been demonstrated to have allelopathic, antiflammatory, hemolytic, cholesterol lowering [PMID 10540988] and anticancer properties [PMID 15134504] but are also known to reduce the digestibility in ruminants [PMID 8726748] [PMID 10552705] and to be generally toxic to cold blooded animals and insects. The diversity in conjugation of saponins increases the biological activity of those compounds compared to their aglycone (sapogenin) complements [PMID 11344312]. In addition, saponin has been successfully tested as a cleaning agent for remediation of heavy metal contaminated soils [PMID 12365835]. However, the physiological significance of saponins in plants remains poorly understood and requires further research. About the pathway: The first committed step in the biosynthesis of triterpenoid saponins is the cyclization of 2,3-oxidosqualene, a common intermediate in the biosynthesis of terpenoids that marks both a branching point for phytosterols and triterpenoid biosyntheses [PMID 11510484] and primary (sterols) and secondary (triterpenoids) metabolism [PMID 9746369]. The reaction is carried out by a specific oxidosqualene cyclase (OSC), i.e. β-amyrin synthase (bAS) that catalyzes the formation of β-amyrin and is inducible upon treatment with methyljasmonate [PMID 12721381]. β-amyrin is the central compound that represents another branch point in the saponin biosynthesis and can be converted into at least five different triterpenoid aglycones in legumes [PMID 12492844].The cyclization of 2,3-oxidosqualene can generate more than 80 different skeleton types leading to tetra- and pentacyclic compounds via multiple (8-10) asymmetric centres in one single enzymatic step [PMID 14751299]. That clearly indicates the high stereospecificity of the enzyme involved in a series of intermediate reactions which mechanism has been thoroughly investigated [PMID 9746369]. The further decoration of β-amyrin towards the synthesis of soyasaponins involves hydroxylation and glycosylation reactions. In analogy to a series of similar oxidative reactions involved in the biosynthesis of brassinosteroids (brassinosteroid biosynthesis I, brassinosteroid biosynthesis II) the involvement of cytochrome P450 dependent monooxygenases have been expected for the formation of soysaponin [PMID 12644640] [PMID 14751299]. Just recently the characterization of a 24-hydroxylase being able to hydroxylate both β-amyrin to form olean-12-ene-3beta,24-diol and sophoradiol to generate soyasapogenol B has been reported [PMID 16478469]. The other steps of the pathway (C-22-hydroxylation) leading to soyasapogenol and/or relevant intermediates are also anticipated to be carried out by cytochrome P450's. The remaining reaction of the pathway concerns the attachment of glucuronic acid to the sapogenin leading to the formation of soyasapogenol B-3-O-β-glucuronide, the first step in a series of glycosylations that have not yet been experimentally distinguished. The catalyzing enzyme UDP-glucuronic acid:soyasapogenol glucuronosyltransferase (UGASGT) has been isolated from Glycine max and remains so far the only characterized glycosylation enzyme in the saponin biosynthesis [PMID 12172845].
